Nuclear Pore Complex (NPC) Disassembly

Organism: Xenopus tropicalis
Source: Reactome R-XTR-3301854

Inferred computationally, by protein orthology, from the curated human pathway; names of forms and residue numbers follow that pathway's proteins.

Evidence (PubMed): 22901806, 12589057, 21335236, 18316408, 19234477

Part of: Nuclear Envelope Breakdown

Steps in order:

1. CDK1 phosphorylates NUP98
Reaction: 40 ATP [cytosol] + Nuclear Pore Complex (NPC) [nuclear envelope] -> 40 ADP [cytosol] + Nuclear Pore Complex (p-2S,3T-NUP98) [nuclear envelope]
Catalysed by: CCNB1,CCNB2:p-T161-CDK1 [cytosol], cyclin-dependent protein serine/threonine kinase activity (EC 2.7.11.22)
Where:
  Nuclear Pore Complex (NPC) = complex of 16 SEH1L-2, 8 NUP98-4, 16 NUP188, 32 NDC1, 32 Nup93 complex, 8 AAAS(1-546), 32 NUP88, 8 NUP153, 16 Ghost homologue of POM121, 32 Nup107-160 complex, 32 Nup62 Complex, 16 nup42, 16 TPR, 8 RANBP2, 16 Ghost homologue of NUP210, 8 NUP214, 48 RAE1, 32 NUP50
  Nup93 complex = complex of NUP35, NUP205, NUP155, NUP93
  Nup107-160 complex = complex of NUP37, NUP43, NUP85, SEC13, NUP98-5, Ghost homologue of NUP160, NUP133, SEH1L-1, NUP107
  Nup62 Complex = complex of NUP62, NUP54, NUP58-1
  Nuclear Pore Complex (p-2S,3T-NUP98) = complex of 16 SEH1L-2, 16 NUP188, 32 NDC1, 32 Nup93 complex, 8 AAAS(1-546), 32 NUP88, 8 NUP153, 8 phospho-nup98 {O-phospho-L-threonine at 529, O-phospho-L-threonine at 536, O-phospho-L-serine at 595, O-phospho-L-serine at 606, O-phospho-L-threonine at 653}, 16 Ghost homologue of POM121, 32 Nup107-160 complex, 32 Nup62 Complex, 16 nup42, 16 TPR, 8 RANBP2, 16 Ghost homologue of NUP210, 8 NUP214, 48 RAE1, 32 NUP50
  CCNB1,CCNB2:p-T161-CDK1 = any of CCNB1:p-T161-CDK1, CCNB2:p-T161-CDK1
  CCNB1:p-T161-CDK1 = complex of ccnb1.2, p-T161-CDK1 (cdk1)
  p-T161-CDK1 (cdk1): with O-phospho-L-threonine at 161
  CCNB2:p-T161-CDK1 = complex of p-T161-CDK1 (cdk1), CCNB2
Evidence (PubMed): 21335236, 17698605
Follows, from another pathway: Dephosphorylation of cytoplasmic Cyclin B1/B2:phospho-Cdc2 (Thr 14, Tyr 15) complexes by CDC25B (in Cyclin A/B1/B2 associated events during G2/M transition)
Next: step 2

2. NEK6/NEK7 phosphorylates NUP98
Reaction: Nuclear Pore Complex (p-2S,3T-NUP98) [nuclear envelope] + 16 ATP [cytosol] -> 16 ADP [cytosol] + Partially Disassembled NPC [nuclear envelope] + 4 phospho-nup98 {O-phospho-L-threonine at 529, O-phospho-L-threonine at 536, O-phospho-L-serine at 591, O-phospho-L-serine at 595, O-phospho-L-serine at 606, O-phospho-L-threonine at 653, O-phospho-L-serine at 822} [cytosol] + 4 phospho-nup98 {O-phospho-L-threonine at 529, O-phospho-L-threonine at 536, O-phospho-L-serine at 591, O-phospho-L-serine at 595, O-phospho-L-serine at 606, O-phospho-L-threonine at 653, O-phospho-L-serine at 822} [nucleoplasm]
Catalysed by: p-3S,2T-NEK9: p-S206-NEK6/ p-S195-NEK7 [cytosol], protein serine/threonine kinase activity (active unit: p-S206-NEK6/p-S195-NEK7) (EC 2.7.11.-)
Where:
  Partially Disassembled NPC = complex of 16 SEH1L-2, 16 NUP188, 32 NDC1, 32 Nup93 complex, 8 AAAS(1-546), 32 NUP88, 8 NUP153, 16 Ghost homologue of POM121, 32 Nup107-160 complex, 32 Nup62 Complex, 16 nup42, 16 TPR, 8 RANBP2, 16 Ghost homologue of NUP210, 8 NUP214, 48 RAE1, 32 NUP50
  p-3S,2T-NEK9: p-S206-NEK6/ p-S195-NEK7 = complex of p-3S,2T-NEK9, p-S206-NEK6/p-S195-NEK7
  p-3S,2T-NEK9 = complex of 2 phospho-nek9 {O-phospho-L-serine at 29, O-phospho-L-threonine at 210, O-phospho-L-threonine at 333, O-phospho-L-serine at 750, O-phospho-L-serine at 869}
  p-S206-NEK6/p-S195-NEK7 = any of p-S206-NEK6 (nek6), p-S195-NEK7 (nek7)
  p-S206-NEK6 (nek6): with O-phospho-L-serine at 206
  p-S195-NEK7 (nek7): with O-phospho-L-serine at 195
Evidence (PubMed): 12589057, 21335236
Follows, from another pathway: NEK9 phosphorylates NEK6/NEK7 (in Activation of NIMA Kinases NEK9, NEK6, NEK7)

Participating genes (32): aaas, ccnb1.2, ccnb2, cdk1, ndc1, nek6, nek7, nek9, nup107, nup133, nup153, nup155, nup188, nup205, nup214, nup35, nup37, nup42, nup43, nup50, nup54, nup58, nup62, nup85, nup88, nup93, nup98, rae1, ranbp2, sec13, seh1l, tpr